One subsystem of AGORA2 Arcanobacterium haemolyticum DSM 20595, a genome-scale metabolic model of Arcanobacterium haemolyticum DSM 20595, version 2.01: 10 reactions and 11 genes.

1. L-arabinitol:NADP oxidoreductase, EC 1.1.1.21
   L-arabinitol + NADP+ <=> L-arabinose + H+ + NADPH  (cytosol)
   Genes: g.2746.peg.1003 or g.2746.peg.253

2. L-arabinose isomerase, EC 5.3.1.4
   L-arabinose <=> L-Ribulose  (cytosol)
   Genes: g.2746.peg.471

3. glucuronate isomerase (D-glucuronate), EC 5.3.1.12
   D-glucuronate <=> D-Fructuronate  (cytosol)
   Genes: g.2746.peg.1727

4. Mannonate oxidoreductase, EC 1.1.1.57
   D-Mannonate + NAD+ <=> D-Fructuronate + H+ + NADH  (cytosol)
   Genes: g.2746.peg.1189

5. glucuronate isomerase (D-galacturonate), EC 5.3.1.12
   D-Galacturonate <=> D-Tagaturonate  (cytosol)
   Genes: g.2746.peg.1727

6. D-mannonate hydrolyase, EC 4.2.1.8
   D-Mannonate => 2-Dehydro-3-deoxy-D-gluconate + H2O  (cytosol)
   Genes: g.2746.peg.1093

7. 2-dehydro-3-deoxygluconokinase, EC 2.7.1.178, 2.7.1.45
   2-Dehydro-3-deoxy-D-gluconate + ATP => 2-Dehydro-3-deoxy-D-gluconate 6-phosphate + ADP + H+  (cytosol)
   Genes: 644284.3.peg.431

8. L-ribulose-5-phosphate 3-epimerase, EC 5.1.3.22, 5.-.-.-
   L-Ribulose 5-phosphate <=> L-Xylulose 5-phosphate  (cytosol)
   Genes: 644284.3.841_38.peg

9. L-ribulose-phosphate 4-epimerase, EC 5.1.3.4
   L-Ribulose 5-phosphate <=> D-xylulose 5-phosphate(2-)  (cytosol)
   Genes: g.2746.peg.130 or g.2746.peg.1052

10. xylose isomerase, EC 5.3.1.5
   aldehydo-D-xylose <=> D-xylulose  (cytosol)
   Genes: g.2746.peg.167

Subsystem: Pentose and glucuronate interconversions